MapMan bin: DNA damage response > base excision repair (BER) > apurinic/apyrimidinic (AP) endonuclease activities > AP-endonuclease (ARP)
Species: Lotus japonicus
Database: MapMan bin assignment (PLAZA 5.0)
Identifier: 14.5.10.3
Parent bin: DNA damage response > base excision repair (BER) > apurinic/apyrimidinic (AP) endonuclease activities

Genes assigned to this bin (1):
- Lj5g0010383
